Target: Kcnh4
Organism: Mus musculus (translated from human by orthology)
Identifier: A2A5F7

Regulation collected from pathway and interaction resources:
1. Transcription factors without a cited paper, each regulates transcription of Kcnh4: Myc [JASPAR, RegNetwork, TRED, DoRothEA confidence C]